Lateral root development

Organism: Lupinus angustifolius
Source: Plant Reactome R-LAN-9030693; GO: lateral root development (GO:0048527)

Inferred computationally, by protein orthology, from the curated rice pathway; names of forms and residue numbers follow that pathway's proteins.

Parent pathway: Root structure development
Sub-pathways:
- Lateral root initiation (followed by: Lateral root emergence)
- Lateral root emergence

Genes (sub-pathways included) (10): LOC109330357, LOC109331457, LOC109334541, LOC109336465, LOC109336610, LOC109345593, LOC109345978, LOC109352349, LOC109353346, TanjilG_06259